Organism: Fusarium gaditjirri. Proteins placed by automatic annotation (unreviewed entries).

Sub-pathway: L-glutamate 5-semialdehyde from L-glutamate
Step 2 of 2: glutamate-5-semialdehyde dehydrogenase (EC 1.2.1.41). Genes: FGADI_12023 (A0A8H4WPJ6)
  L-glutamate 5-semialdehyde + phosphate + NADP(+) = L-glutamyl 5-phosphate + NADPH + H(+) [RHEA:19541]

Sub-pathway: L-glutamate 5-semialdehyde from L-ornithine
Step 1 of 1: ornithine aminotransferase (EC 2.6.1.13). Genes: FGADI_2992 (A0A8H4TGN0)
  a 2-oxocarboxylate + L-ornithine = L-glutamate 5-semialdehyde + an L-alpha-amino acid [RHEA:13877]

Sub-pathway: L-proline from L-glutamate 5-semialdehyde
Step 1 of 1: pyrroline-5-carboxylate reductase (EC 1.5.1.2). Genes: FGADI_3049 (A0A8H4TGH5), FGADI_8950 (A0A8H4WT69)
  L-proline + NADP(+) = (S)-1-pyrroline-5-carboxylate + NADPH + 2 H(+) [RHEA:14109]

Pathway: L-proline biosynthesis (amino-acid biosynthesis) in Fusarium gaditjirri.
